MapMan bin: RNA processing > pre-mRNA splicing > spliceosome-associated non-snRNP MOS4-associated complex (MAC) > associated components > component MAC5
Species: Elaeis guineensis
Database: MapMan bin assignment (PLAZA 5.0)
Identifier: 16.2.5.2.1
Parent bin: RNA processing > pre-mRNA splicing > spliceosome-associated non-snRNP MOS4-associated complex (MAC) > associated components

Genes assigned to this bin (2):
- p5.00_sc00077_p0089
- p5.00_sc00019_p0199
